RNA polymerase - Vibrio scophthalmi
KEGG pathway vsc03020
Organism: Vibrio scophthalmi (Prokaryotes > Bacteria > other Gammaproteobacteria > Vibrio)
The steps and any description are KEGG's general ones. This genome's genes are matched to them by orthology.
Class: Genetic Information Processing > Transcription

[Genes]
- rpoB (VSVS12_02936): DNA-directed RNA polymerase [K03043; EC 2.7.7.6]
- rpoC (VSVS12_02935): DNA-directed RNA polymerase [K03046; EC 2.7.7.6]
- rpoA (VSVS12_00496): DNA-directed RNA polymerase [K03040; EC 2.7.7.6]
- rpoZ (VSVS12_00316): DNA-directed RNA polymerase [K03060; EC 2.7.7.6]
